Pathway: Ubiquitin mediated proteolysis - Leishmania donovani
KEGG pathway ldo04120
Organism: Leishmania donovani (Eukaryotes > Protists > Euglenozoa > Kinetoplasts)
Genes are placed on KEGG's reference pathway by orthology. The organism may not use every step.
Class: Genetic Information Processing > Folding, sorting and degradation

[Genes]
LDBPK_311930: ubiquitin-fusion protein [K02927]
LDBPK_360660: ubiquitin/ribosomal protein S27a, putative [K02977]
LDBPK_353110: ubiquitin-activating enzyme E1, putative [K03178; EC 6.2.1.45]
LDBPK_230710: ubiquitin-activating enzyme E1, putative [K03178; EC 6.2.1.45]
LDBPK_280500: ubiquitin activating enzyme, putative [K10684; EC 6.2.1.45]
LDBPK_080230: ubiquitin-activating enzyme-like protein [K10685; EC 6.2.1.45]
LDBPK_220480: ubiquitin-conjugating enzyme-like protein [K10574; EC 2.3.2.23]
LDBPK_242220: ubiquitin-conjugating enzyme E2, putative [K06688; EC 2.3.2.23]
LDBPK_351310: ubiquitin-conjugating enzyme E2, putative [K06689; EC 2.3.2.23]
LDBPK_320730: ubiquitin carrier protein 4, putative [K10576; EC 2.3.2.23]
LDBPK_020360: ubiquitin-conjugating enzyme E2, putative [K10577]
LDBPK_340950: ubiquitin-conjugating enzyme E2, putative [K04554; EC 2.3.2.23]
LDBPK_241780: ubiquitin-conjugating enzyme E2, putative [K10579; EC 2.3.2.34]
LDBPK_040680: ubiquitin-conjugating enzyme E2, putative [K10580; EC 2.3.2.23]
LDBPK_321010: ubiquitin-conjugating enzyme protein, putative [K02207; EC 2.3.2.23]
LDBPK_332910: ubiquitin-conjugating enzyme, putative [K10583; EC 2.3.2.23]
LDBPK_352500: hypothetical protein [K10590; EC 2.3.2.26]
LDBPK_321150: hypothetical protein [K10590; EC 2.3.2.26]
LDBPK_272430: hypothetical protein [K10599; EC 2.3.2.27]
LDBPK_151460: hypothetical protein [K10601; EC 2.3.2.27]
LDBPK_210040: ring-box protein 1, putative [K03868; EC 2.3.2.32]
LDBPK_241680: ring-box protein, putative [K03868; EC 2.3.2.32]
LDBPK_111200: S-phase kinase-associated protein, putative [K03094]
LDBPK_160650: hypothetical protein [K03358]
LDBPK_354570: anaphase promoting complex subunit protein, putative [K03358]
LDBPK_353800: hypothetical protein [K03349]
LDBPK_301990: cyclosome subunit-like protein [K03348]
LDBPK_300740: CDC16, putative [K03353]
LDBPK_120560: hypothetical protein [K03355]
LDBPK_040380: anaphase promoting complex, subunit 10-like protein [K03357]
